Alginate biosynthesis in Methylobacterium pseudosasicola

Class: Glycan biosynthesis. Proteins placed by automatic annotation (unreviewed entries).

Other members. Genes: SAMN05192568_100342 (A0A1I4GJ70), SAMN05192568_100623 (A0A1I4IB03), SAMN05192568_100765 (A0A1I4J032)
